Organism: Homo sapiens
Evidence: text mining, prediction, high-throughput screens or automatic expansion of pathway diagrams; not curated as such by hand

Text-mined or predicted regulation:
- Transcription factors without a cited paper, each regulates transcription of [this gene product]: AR, CEBPA, E2F4, ESR1, ETS1, FOS, FOXP1, GATA2, MITF, SOX2, STAT1, TFAP2C [PAZAR, DoRothEA confidence D]; ATF7, HMGN3, HNF4G, MBD1, NEUROD1, NR2F6, NRF1, REST, RXRA, SP4, YY1, ZHX2, ZKSCAN1, ZNF263, ZNF740 [ReMap, DoRothEA confidence D]; BHLHE40, CUX1, MAZ, THAP1, ZBTB7A [HOCOMOCO, ReMap, DoRothEA confidence C]; CEBPD, E2F6 [JASPAR, ReMap, DoRothEA confidence C]; CTCF [ENCODE-proximal, HOCOMOCO, JASPAR, PAZAR, DoRothEA confidence C]; EGR1 [HOCOMOCO, PAZAR, ReMap, DoRothEA confidence B]; HNF4A [ENCODE-proximal, PAZAR, DoRothEA confidence D]

Target: SRCIN1
Identifier: Q9C0H9
Protein name: SRC kinase signaling inhibitor 1